Dimethylallyl diphosphate biosynthesis in Clostridium bovifaecis

Class: Isoprenoid biosynthesis. Proteins placed by automatic annotation (unreviewed entries).

Sub-pathway: dimethylallyl diphosphate from (2E)-4-hydroxy-3-methylbutenyl diphosphate
Step 1 of 1: 4-hydroxy-3-methylbut-2-enyl diphosphate reductase (EC 1.17.7.4). Genes: ispH (GOM49_08835, A0A6I6END8)
  dimethylallyl diphosphate + 2 oxidized [2Fe-2S]-[ferredoxin] + H2O = (2E)-4-hydroxy-3-methylbut-2-enyl diphosphate + 2 reduced [2Fe-2S]-[ferredoxin] + 2 H(+) [RHEA:24825]
  isopentenyl diphosphate + 2 oxidized [2Fe-2S]-[ferredoxin] + H2O = (2E)-4-hydroxy-3-methylbut-2-enyl diphosphate + 2 reduced [2Fe-2S]-[ferredoxin] + 2 H(+) [RHEA:24488]
